Organism: Manihot esculenta
Source: PlantRegMap (part 1 of 4)
Method: promoter scan with the factor's binding motif, no further support

Genes with the motif in their promoter (7237):
Manes.07G117300, Manes.07G006200, Manes.09G182500, Manes.01G254700, Manes.08G081300, Manes.03G116600, Manes.17G103200, Manes.12G040400, Manes.04G100200, Manes.08G140700, Manes.13G039700, Manes.01G053600, Manes.06G103700, Manes.03G098500, Manes.15G066000, Manes.03G018900, Manes.09G132400, Manes.04G166000, Manes.01G019400, Manes.02G209200, Manes.04G146600, Manes.09G156900, Manes.S043200, Manes.14G139200, Manes.04G075000,
Manes.17G073000, Manes.11G043100, Manes.12G126900, Manes.15G062200, Manes.08G123200, Manes.02G074200, Manes.17G049000, Manes.03G100000, Manes.14G110200, Manes.17G112600, Manes.03G101500, Manes.17G021100, Manes.13G121900, Manes.01G233400, Manes.05G067800, Manes.13G000600, Manes.14G081600, Manes.15G048700, Manes.10G029400, Manes.02G026200, Manes.13G131500, Manes.03G083900, Manes.15G007200, Manes.17G061800, Manes.13G033900,
Manes.02G225700, Manes.16G132500, Manes.07G081200, Manes.06G071700, Manes.13G008200, Manes.07G008300, Manes.01G236600, Manes.03G034400, Manes.18G046600, Manes.09G143900, Manes.15G028700, Manes.13G058100, Manes.05G163000, Manes.01G093500, Manes.18G105200, Manes.11G104300, Manes.13G151900, Manes.05G165500, Manes.13G050800, Manes.17G082300, Manes.14G135500, Manes.15G002300, Manes.18G102200, Manes.16G004100, Manes.01G148300,
Manes.14G065000, Manes.02G046300, Manes.15G107800, Manes.03G192100, Manes.07G077800, Manes.S087900, Manes.06G141600, Manes.04G133100, Manes.02G091700, Manes.15G031100, Manes.18G015000, Manes.07G085000, Manes.02G060400, Manes.12G062600, Manes.02G151100, Manes.07G079400, Manes.S076700, Manes.08G031700, Manes.14G133300, Manes.08G013900, Manes.03G041200, Manes.12G095800, Manes.11G086100, Manes.05G109700, Manes.01G174700,
Manes.13G113200, Manes.10G009400, Manes.10G010100, Manes.10G024300, Manes.08G095500, Manes.14G096900, Manes.07G048100, Manes.05G017800, Manes.10G138900, Manes.15G137400, Manes.18G138100, Manes.15G126300, Manes.14G085000, Manes.08G156400, Manes.05G094800, Manes.03G088100, Manes.15G077900, Manes.18G099900, Manes.04G096700, Manes.09G173600, Manes.01G150400, Manes.03G172500, Manes.09G075400, Manes.05G088700, Manes.13G154400,
Manes.04G098500, Manes.07G018600, Manes.07G021400, Manes.05G002600, Manes.02G080500, Manes.10G033000, Manes.17G057000, Manes.15G120200, Manes.14G002600, Manes.15G023300, Manes.09G116800, Manes.05G063800, Manes.07G089700, Manes.08G103600, Manes.14G081500, Manes.10G108800, Manes.15G136000, Manes.02G023500, Manes.11G103100, Manes.09G024100, Manes.04G087000, Manes.06G049200, Manes.12G116700, Manes.01G132400, Manes.15G049400,
Manes.05G203000, Manes.16G024200, Manes.S106200, Manes.09G176900, Manes.05G022500, Manes.07G010800, Manes.05G011000, Manes.15G050100, Manes.03G068400, Manes.10G151100, Manes.16G067200, Manes.05G045300, Manes.15G082700, Manes.02G190400, Manes.09G019100, Manes.10G143800, Manes.06G097300, Manes.11G108500, Manes.14G087000, Manes.05G011400, Manes.12G142100, Manes.04G030000, Manes.13G009100, Manes.03G116400, Manes.02G108200,
Manes.14G072900, Manes.05G144100, Manes.02G156600, Manes.18G075500, Manes.01G020600, Manes.06G020700, Manes.01G235600, Manes.05G005100, Manes.15G161900, Manes.02G218400, Manes.16G087000, Manes.05G198400, Manes.08G072400, Manes.16G071500, Manes.10G016500, Manes.03G027800, Manes.14G161500, Manes.11G093900, Manes.01G165100, Manes.02G103300, Manes.03G116800, Manes.10G006200, Manes.11G143800, Manes.02G183600, Manes.15G114800,
Manes.18G002100, Manes.11G067200, Manes.14G107500, Manes.14G016800, Manes.06G002200, Manes.14G127700, Manes.03G035500, Manes.05G100600, Manes.01G012500, Manes.15G052900, Manes.06G163000, Manes.02G115100, Manes.02G192000, Manes.12G083600, Manes.11G006300, Manes.17G020800, Manes.07G015400, Manes.18G082100, Manes.06G147700, Manes.14G119500, Manes.02G153600, Manes.11G096400, Manes.01G023000, Manes.18G108600, Manes.13G039500,
Manes.05G087000, Manes.12G034100, Manes.04G143400, Manes.02G049700, Manes.S090700, Manes.03G069200, Manes.17G005800, Manes.12G057700, Manes.11G141900, Manes.03G033800, Manes.06G100900, Manes.09G025300, Manes.16G054100, Manes.05G015100, Manes.05G023100, Manes.03G126600, Manes.10G116300, Manes.01G189200, Manes.16G015700, Manes.07G100200, Manes.01G234900, Manes.05G064200, Manes.13G077000, Manes.06G063300, Manes.06G126900,
Manes.03G207900, Manes.01G259400, Manes.08G133700, Manes.03G012500, Manes.S002500, Manes.15G132000, Manes.05G137100, Manes.18G138500, Manes.07G079100, Manes.08G072300, Manes.08G037000, Manes.03G112400, Manes.03G037900, Manes.08G071100, Manes.01G249600, Manes.01G037500, Manes.09G148500, Manes.15G167000, Manes.12G040300, Manes.09G064900, Manes.11G053300, Manes.11G130900, Manes.09G004900, Manes.10G015100, Manes.10G062900,
Manes.06G168900, Manes.18G118500, Manes.06G093100, Manes.01G232900, Manes.17G004200, Manes.02G166100, Manes.01G184600, Manes.05G175700, Manes.16G113800, Manes.01G102900, Manes.12G008600, Manes.09G164700, Manes.13G155600, Manes.09G123200, Manes.08G040200, Manes.18G087800, Manes.07G079900, Manes.11G109900, Manes.06G055900, Manes.13G017400, Manes.13G099500, Manes.18G020400, Manes.04G071400, Manes.10G095300, Manes.05G177400,
Manes.05G121400, Manes.02G102300, Manes.01G254900, Manes.12G011100, Manes.10G050500, Manes.14G003900, Manes.17G111900, Manes.16G044600, Manes.05G108600, Manes.07G047600, Manes.02G070200, Manes.12G056300, Manes.11G018400, Manes.14G012200, Manes.18G095600, Manes.05G040200, Manes.14G102300, Manes.S108300, Manes.10G025900, Manes.14G174500, Manes.07G032400, Manes.10G021400, Manes.02G195300, Manes.18G131900, Manes.13G093800,
Manes.09G057300, Manes.05G003300, Manes.17G051200, Manes.10G090100, Manes.13G060100, Manes.15G073000, Manes.11G055100, Manes.09G184000, Manes.16G027000, Manes.14G151400, Manes.15G120300, Manes.06G144100, Manes.18G001000, Manes.08G152000, Manes.12G049000, Manes.03G132100, Manes.16G060100, Manes.13G011900, Manes.13G107400, Manes.05G018800, Manes.14G011000, Manes.03G133700, Manes.17G002100, Manes.10G055300, Manes.01G221400,
Manes.05G118700, Manes.09G151400, Manes.09G030300, Manes.03G198500, Manes.01G164100, Manes.11G014300, Manes.17G007000, Manes.03G106700, Manes.03G117400, Manes.04G094000, Manes.01G204400, Manes.05G139100, Manes.16G031800, Manes.15G183200, Manes.12G032700, Manes.15G144000, Manes.02G211900, Manes.06G130800, Manes.01G250400, Manes.S046700, Manes.01G265600, Manes.10G096900, Manes.04G126300, Manes.02G046700, Manes.05G052300,
Manes.06G086000, Manes.06G022200, Manes.04G107400, Manes.04G042800, Manes.11G058400, Manes.03G022300, Manes.02G075200, Manes.02G217100, Manes.02G067500, Manes.18G006200, Manes.08G037500, Manes.08G115400, Manes.02G157800, Manes.15G166300, Manes.08G018100, Manes.03G043700, Manes.18G071300, Manes.01G252500, Manes.13G141800, Manes.03G109400, Manes.07G107800, Manes.02G182400, Manes.S070200, Manes.18G013300, Manes.05G133700,
Manes.13G015400, Manes.06G159500, Manes.14G153300, Manes.16G043800, Manes.07G119200, Manes.14G067100, Manes.09G183000, Manes.07G022700, Manes.09G065200, Manes.16G077500, Manes.03G085900, Manes.04G163000, Manes.08G131900, Manes.02G186800, Manes.08G094700, Manes.05G044400, Manes.15G175600, Manes.01G015700, Manes.01G015500, Manes.14G085100, Manes.05G133100, Manes.05G188600, Manes.03G049800, Manes.16G045200, Manes.01G137300,
Manes.03G037200, Manes.05G009200, Manes.13G108800, Manes.03G178600, Manes.13G127900, Manes.S020500, Manes.11G141700, Manes.01G272300, Manes.09G095200, Manes.15G087700, Manes.04G096600, Manes.13G007400, Manes.13G085800, Manes.01G057200, Manes.S041700, Manes.15G182200, Manes.S062600, Manes.14G068800, Manes.03G184300, Manes.02G134500, Manes.08G144500, Manes.17G094600, Manes.16G012300, Manes.06G162000, Manes.13G126700,
Manes.14G064400, Manes.12G024400, Manes.15G108500, Manes.13G110700, Manes.09G116100, Manes.18G034100, Manes.04G029600, Manes.17G024000, Manes.08G143300, Manes.01G066700, Manes.10G131800, Manes.07G007900, Manes.02G127600, Manes.03G081500, Manes.02G010300, Manes.14G147300, Manes.14G135400, Manes.11G066800, Manes.18G141400, Manes.11G100400, Manes.14G142800, Manes.05G199600, Manes.15G069100, Manes.09G107100, Manes.15G079000,
Manes.11G151100, Manes.07G070800, Manes.12G009900, Manes.03G162700, Manes.03G060700, Manes.17G063600, Manes.04G056600, Manes.12G071900, Manes.01G100000, Manes.05G180800, Manes.10G153700, Manes.02G205600, Manes.08G129900, Manes.09G158800, Manes.07G057000, Manes.02G018400, Manes.05G092200, Manes.15G081900, Manes.03G169500, Manes.02G191500, Manes.11G000800, Manes.01G054100, Manes.04G128600, Manes.05G029300, Manes.14G123800,
Manes.10G061200, Manes.S112000, Manes.16G116400, Manes.10G036100, Manes.18G136500, Manes.14G115500, Manes.05G000900, Manes.12G122300, Manes.15G186500, Manes.17G020600, Manes.03G148200, Manes.01G089700, Manes.01G108300, Manes.17G078500, Manes.15G169500, Manes.11G002500, Manes.03G204900, Manes.02G032000, Manes.S020000, Manes.12G089000, Manes.17G040600, Manes.11G017000, Manes.05G066700, Manes.01G020800, Manes.01G096300,
Manes.11G080400, Manes.01G160500, Manes.18G076400, Manes.08G137100, Manes.18G015500, Manes.12G031800, Manes.02G141900, Manes.05G148500, Manes.10G103400, Manes.S075400, Manes.03G140500, Manes.15G112400, Manes.17G123500, Manes.02G144100, Manes.03G173200, Manes.02G158600, Manes.10G041400, Manes.09G089000, Manes.07G117100, Manes.10G140500, Manes.02G216100, Manes.03G169400, Manes.02G033900, Manes.11G094100, Manes.01G114300,
Manes.05G168600, Manes.17G114400, Manes.14G156600, Manes.01G256000, Manes.10G116700, Manes.10G132600, Manes.16G058900, Manes.07G088700, Manes.05G138700, Manes.15G032900, Manes.05G103500, Manes.18G124600, Manes.17G110500, Manes.16G086200, Manes.16G118600, Manes.04G015800, Manes.12G139700, Manes.13G104700, Manes.05G021400, Manes.02G060000, Manes.04G144400, Manes.02G170100, Manes.09G088200, Manes.04G155400, Manes.15G048000,
Manes.17G089400, Manes.05G177000, Manes.14G114800, Manes.07G079500, Manes.07G085500, Manes.14G042500, Manes.02G186300, Manes.14G138300, Manes.07G143100, Manes.13G112900, Manes.06G133400, Manes.17G021400, Manes.16G007600, Manes.01G235300, Manes.04G152700, Manes.09G134500, Manes.11G027000, Manes.03G177400, Manes.05G098400, Manes.05G176500, Manes.10G136400, Manes.01G145500, Manes.02G213400, Manes.10G024400, Manes.17G106000,
Manes.01G115600, Manes.01G067400, Manes.05G025000, Manes.03G028200, Manes.03G186100, Manes.11G008500, Manes.02G130600, Manes.07G091700, Manes.14G155000, Manes.14G140100, Manes.S011700, Manes.02G074300, Manes.03G078400, Manes.09G076100, Manes.06G118700, Manes.02G069500, Manes.08G159400, Manes.04G160900, Manes.18G055400, Manes.17G091400, Manes.10G105900, Manes.14G087200, Manes.09G182300, Manes.11G142700, Manes.05G033500,
Manes.09G084800, Manes.13G148000, Manes.10G002400, Manes.08G033800, Manes.06G070200, Manes.14G103400, Manes.05G036400, Manes.09G162800, Manes.07G122200, Manes.02G214200, Manes.05G111900, Manes.08G040600, Manes.16G031400, Manes.04G007200, Manes.04G082600, Manes.15G140500, Manes.12G038200, Manes.18G011200, Manes.13G094400, Manes.08G063600, Manes.14G019000, Manes.12G001500, Manes.13G010700, Manes.15G124800, Manes.04G015100,
Manes.01G165900, Manes.06G003500, Manes.08G165600, Manes.09G136700, Manes.18G103700, Manes.03G183800, Manes.09G109900, Manes.04G088200, Manes.03G086800, Manes.09G138200, Manes.01G124600, Manes.08G054200, Manes.11G072900, Manes.02G036800, Manes.06G065700, Manes.16G031100, Manes.15G134400, Manes.04G023500, Manes.16G118400, Manes.01G007500, Manes.09G040400, Manes.02G179100, Manes.06G029200, Manes.05G195500, Manes.02G143800,
Manes.09G107200, Manes.03G146500, Manes.01G036900, Manes.09G030900, Manes.14G075400, Manes.02G029700, Manes.06G066900, Manes.17G106900, Manes.14G166600, Manes.18G092400, Manes.07G078900, Manes.11G138600, Manes.01G198700, Manes.18G054700, Manes.11G062700, Manes.09G182400, Manes.16G129800, Manes.06G172300, Manes.01G143400, Manes.09G160900, Manes.11G065000, Manes.06G000300, Manes.11G057300, Manes.11G007400, Manes.06G009400,
Manes.06G035800, Manes.09G059800, Manes.01G104400, Manes.03G090800, Manes.15G055800, Manes.18G143700, Manes.02G038600, Manes.08G015100, Manes.01G023300, Manes.02G186400, Manes.07G017000, Manes.03G087200, Manes.08G008100, Manes.02G103200, Manes.01G273500, Manes.04G077500, Manes.07G049700, Manes.01G163500, Manes.12G140400, Manes.08G042300, Manes.14G030200, Manes.15G049100, Manes.17G075200, Manes.17G084300, Manes.S097400,
Manes.10G115400, Manes.10G033200, Manes.15G003500, Manes.17G081400, Manes.03G210800, Manes.04G007500, Manes.13G044400, Manes.08G163400, Manes.15G062400, Manes.18G000200, Manes.03G209600, Manes.07G033500, Manes.04G141300, Manes.11G131500, Manes.02G131700, Manes.07G059000, Manes.05G118100, Manes.12G005300, Manes.17G066400, Manes.16G090200, Manes.01G202200, Manes.S016500, Manes.07G019700, Manes.08G090000, Manes.09G121400,
Manes.17G022200, Manes.01G220400, Manes.02G162600, Manes.02G022000, Manes.02G204500, Manes.08G061400, Manes.11G089400, Manes.18G012100, Manes.17G071700, Manes.17G094300, Manes.17G046200, Manes.15G089600, Manes.17G061400, Manes.S001000, Manes.S061700, Manes.15G055400, Manes.08G095300, Manes.04G008100, Manes.12G084400, Manes.14G158400, Manes.14G167000, Manes.01G014300, Manes.03G032900, Manes.02G083800, Manes.17G072500,
Manes.08G061300, Manes.01G142800, Manes.14G064500, Manes.15G006600, Manes.11G139600, Manes.18G004800, Manes.12G107900, Manes.03G025800, Manes.03G162100, Manes.10G114300, Manes.09G174600, Manes.05G166300, Manes.08G032700, Manes.02G004600, Manes.03G005100, Manes.05G035400, Manes.01G001400, Manes.05G041300, Manes.12G142400, Manes.12G096400, Manes.05G107600, Manes.05G206200, Manes.11G131800, Manes.13G119700, Manes.15G008200,
Manes.01G230300, Manes.03G184600, Manes.13G076200, Manes.12G078900, Manes.12G098200, Manes.08G083100, Manes.11G109000, Manes.02G029000, Manes.01G085200, Manes.10G007600, Manes.07G084100, Manes.17G050900, Manes.16G123100, Manes.S081800, Manes.13G008000, Manes.15G070500, Manes.18G003200, Manes.03G181600, Manes.07G029600, Manes.02G219800, Manes.08G144900, Manes.09G145400, Manes.12G124300, Manes.08G106800, Manes.17G051000,
Manes.11G001700, Manes.18G118200, Manes.02G079700, Manes.S055300, Manes.03G167900, Manes.06G101500, Manes.10G109600, Manes.07G138600, Manes.14G079700, Manes.01G183600, Manes.06G044200, Manes.16G085500, Manes.01G203500, Manes.07G079600, Manes.17G002800, Manes.17G099600, Manes.13G124200, Manes.S023200, Manes.09G064300, Manes.03G085500, Manes.18G070400, Manes.S013200, Manes.03G019100, Manes.03G156700, Manes.13G021100,
Manes.11G140800, Manes.09G133700, Manes.12G155000, Manes.07G021200, Manes.03G141200, Manes.04G144600, Manes.16G122800, Manes.17G001600, Manes.09G083700, Manes.17G031800, Manes.10G000200, Manes.07G023700, Manes.02G063400, Manes.06G111200, Manes.04G061100, Manes.07G084600, Manes.09G093500, Manes.18G004000, Manes.03G092000, Manes.18G060200, Manes.07G124000, Manes.11G146900, Manes.08G040300, Manes.14G117000, Manes.16G068800,
Manes.17G019700, Manes.15G151400, Manes.06G156500, Manes.05G075200, Manes.05G148000, Manes.09G162300, Manes.13G035300, Manes.07G127200, Manes.08G079100, Manes.14G046900, Manes.05G068300, Manes.07G030200, Manes.12G057800, Manes.15G107400, Manes.07G038100, Manes.11G074200, Manes.01G257300, Manes.05G114400, Manes.01G054700, Manes.05G025400, Manes.06G040600, Manes.14G015200, Manes.02G024300, Manes.12G047800, Manes.16G128300,
Manes.10G135500, Manes.09G102500, Manes.01G128300, Manes.10G063600, Manes.08G159000, Manes.03G197600, Manes.11G050800, Manes.06G061700, Manes.02G138500, Manes.03G145100, Manes.14G104600, Manes.05G072400, Manes.01G061200, Manes.16G038200, Manes.13G111000, Manes.05G082600, Manes.03G092300, Manes.07G017800, Manes.04G061800, Manes.05G087400, Manes.S065500, Manes.08G076600, Manes.10G058600, Manes.03G136400, Manes.07G009700,
Manes.18G143800, Manes.12G098600, Manes.03G064800, Manes.16G074100, Manes.05G027000, Manes.17G092200, Manes.13G107600, Manes.10G051800, Manes.12G004000, Manes.12G032500, Manes.08G172900, Manes.01G073300, Manes.04G031600, Manes.03G038000, Manes.17G086700, Manes.18G039600, Manes.10G025000, Manes.02G051100, Manes.04G116700, Manes.11G060900, Manes.18G037200, Manes.15G169400, Manes.S017100, Manes.03G033400, Manes.06G097100,
Manes.13G142800, Manes.10G007100, Manes.04G141000, Manes.03G053200, Manes.06G020600, Manes.15G132500, Manes.10G031000, Manes.11G129300, Manes.11G085800, Manes.01G097200, Manes.05G103300, Manes.12G040500, Manes.07G141300, Manes.13G151100, Manes.14G037400, Manes.16G055000, Manes.08G057600, Manes.03G202300, Manes.08G104100, Manes.06G107100, Manes.04G096300, Manes.06G167100, Manes.11G000900, Manes.09G115000, Manes.07G109200,
Manes.18G050400, Manes.15G015900, Manes.16G051600, Manes.01G030600, Manes.04G016000, Manes.09G099600, Manes.07G030700, Manes.14G157400, Manes.17G100300, Manes.03G165700, Manes.09G123400, Manes.11G077900, Manes.02G033800, Manes.13G057300, Manes.11G004500, Manes.09G109800, Manes.05G157300, Manes.14G164600, Manes.06G151700, Manes.09G179600, Manes.18G043600, Manes.13G149800, Manes.09G049300, Manes.14G040000, Manes.15G077100,
Manes.02G168000, Manes.07G014100, Manes.01G015400, Manes.07G038600, Manes.08G019200, Manes.14G074100, Manes.03G034000, Manes.01G179200, Manes.05G109000, Manes.16G053600, Manes.18G080600, Manes.18G050500, Manes.S098700, Manes.S013700, Manes.13G112500, Manes.10G130200, Manes.03G052400, Manes.01G155500, Manes.01G158400, Manes.05G119000, Manes.16G030700, Manes.14G004400, Manes.06G138700, Manes.07G028200, Manes.05G032700,
Manes.02G114200, Manes.07G104200, Manes.06G145700, Manes.17G047200, Manes.16G137700, Manes.09G048400, Manes.07G015900, Manes.12G155300, Manes.10G148600, Manes.09G036400, Manes.02G146800, Manes.13G073700, Manes.13G043700, Manes.13G114200, Manes.01G171100, Manes.04G085300, Manes.14G102800, Manes.04G022300, Manes.05G195200, Manes.04G130700, Manes.05G153400, Manes.15G017200, Manes.03G113200, Manes.18G144900, Manes.03G144600,
Manes.14G114200, Manes.01G262000, Manes.12G036600, Manes.05G118200, Manes.01G092500, Manes.08G074100, Manes.04G038500, Manes.12G079600, Manes.01G056500, Manes.08G124600, Manes.05G062400, Manes.06G120800, Manes.14G172600, Manes.01G155700, Manes.06G152400, Manes.11G017600, Manes.04G001800, Manes.03G114200, Manes.10G125600, Manes.04G120600, Manes.17G086400, Manes.11G162700, Manes.07G080200, Manes.07G024500, Manes.05G130400,
Manes.14G011700, Manes.07G031400, Manes.04G154700, Manes.14G097700, Manes.05G117500, Manes.05G174100, Manes.15G123100, Manes.07G031900, Manes.15G043800, Manes.01G232500, Manes.18G121800, Manes.09G107600, Manes.01G118400, Manes.05G026400, Manes.04G029100, Manes.05G018900, Manes.08G145800, Manes.06G169000, Manes.03G008100, Manes.12G146600, Manes.12G068100, Manes.11G162500, Manes.10G013100, Manes.06G011400, Manes.18G045600,
Manes.02G045900, Manes.18G112000, Manes.16G033900, Manes.S048000, Manes.07G056600, Manes.18G080200, Manes.02G193400, Manes.17G048500, Manes.15G173800, Manes.05G069600, Manes.05G041800, Manes.13G083600, Manes.04G164300, Manes.09G010400, Manes.16G132100, Manes.07G125200, Manes.15G166100, Manes.07G107900, Manes.09G114600, Manes.17G084000, Manes.13G112600, Manes.03G159400, Manes.12G077200, Manes.04G103400, Manes.14G092700,
Manes.14G053400, Manes.15G055900, Manes.01G091400, Manes.06G048600, Manes.01G029400, Manes.04G078500, Manes.08G066500, Manes.16G009100, Manes.01G173400, Manes.11G148600, Manes.11G143100, Manes.12G129500, Manes.04G113700, Manes.11G113100, Manes.11G101500, Manes.S093300, Manes.15G127700, Manes.18G140400, Manes.07G017400, Manes.07G078800, Manes.10G051500, Manes.03G002700, Manes.14G067600, Manes.10G060200, Manes.02G107800,
Manes.12G107500, Manes.10G092100, Manes.02G036900, Manes.08G103100, Manes.08G106000, Manes.03G198600, Manes.01G088100, Manes.06G038500, Manes.S107600, Manes.12G078600, Manes.08G127600, Manes.01G131600, Manes.15G023900, Manes.16G062700, Manes.02G115200, Manes.17G025900, Manes.13G099700, Manes.01G200600, Manes.03G166100, Manes.12G133200, Manes.08G066600, Manes.10G057700, Manes.18G088900, Manes.09G114500, Manes.07G000600,
Manes.14G075000, Manes.09G056300, Manes.03G005400, Manes.04G044000, Manes.18G002200, Manes.04G005400, Manes.18G016200, Manes.13G054500, Manes.15G086600, Manes.01G028600, Manes.10G014200, Manes.08G092900, Manes.05G133600, Manes.17G089500, Manes.05G035800, Manes.15G034200, Manes.09G067200, Manes.02G146600, Manes.01G090100, Manes.15G159300, Manes.06G158500, Manes.09G035600, Manes.02G018500, Manes.18G020600, Manes.07G004800,
Manes.02G040500, Manes.07G064900, Manes.04G060500, Manes.16G100200, Manes.01G173900, Manes.01G232600, Manes.02G032500, Manes.02G208600, Manes.10G052000, Manes.09G126500, Manes.10G115900, Manes.S086200, Manes.02G091300, Manes.10G153400, Manes.14G170900, Manes.06G069000, Manes.14G037900, Manes.13G016900, Manes.18G013700, Manes.05G041700, Manes.01G106500, Manes.02G117300, Manes.02G166500, Manes.17G051600, Manes.11G018600,
Manes.02G181600, Manes.12G091100, Manes.12G111700, Manes.08G022600, Manes.14G129000, Manes.08G021500, Manes.17G017900, Manes.14G111300, Manes.01G247700, Manes.09G115100, Manes.12G006200, Manes.06G078600, Manes.16G131500, Manes.16G047700, Manes.14G071100, Manes.15G151800, Manes.12G136300, Manes.01G189300, Manes.13G090100, Manes.16G027500, Manes.07G011500, Manes.18G096200, Manes.05G191400, Manes.13G020100, Manes.14G030100,
Manes.05G181600, Manes.01G134100, Manes.02G097700, Manes.09G112000, Manes.05G073700, Manes.15G172200, Manes.10G022300, Manes.07G114600, Manes.08G136200, Manes.17G038400, Manes.01G145700, Manes.18G063300, Manes.17G105800, Manes.S111600, Manes.16G034700, Manes.14G146600, Manes.04G139300, Manes.13G126000, Manes.03G208600, Manes.01G264400, Manes.12G075400, Manes.01G153100, Manes.17G063000, Manes.15G060000, Manes.01G225900,
Manes.06G089100, Manes.06G133900, Manes.09G031800, Manes.08G135900, Manes.S016700, Manes.04G161500, Manes.04G086900, Manes.02G210400, Manes.04G145300, Manes.12G047100, Manes.09G032700, Manes.09G185500, Manes.10G150700, Manes.12G044600, Manes.07G037700, Manes.02G117600, Manes.01G262200, Manes.10G075500, Manes.11G069900, Manes.01G070600, Manes.04G089400, Manes.05G035600, Manes.18G058800, Manes.06G133500, Manes.03G037600,
Manes.06G168500, Manes.01G158200, Manes.09G076200, Manes.08G141800, Manes.09G122600, Manes.01G178800, Manes.09G073200, Manes.17G040500, Manes.08G151000, Manes.09G130100, Manes.10G063500, Manes.04G031900, Manes.11G153700, Manes.11G028200, Manes.01G197700, Manes.04G112300, Manes.15G148100, Manes.01G019900, Manes.06G000700, Manes.S061600, Manes.03G039500, Manes.12G158800, Manes.S089900, Manes.08G137700, Manes.13G083500,
Manes.08G124900, Manes.01G212100, Manes.01G184200, Manes.04G134600, Manes.03G005700, Manes.10G117600, Manes.01G170000, Manes.11G061500, Manes.04G066700, Manes.01G027200, Manes.02G139900, Manes.18G029000, Manes.03G166600, Manes.14G108600, Manes.11G077200, Manes.01G072800, Manes.04G038300, Manes.02G213500, Manes.16G029700, Manes.04G156900, Manes.13G151600, Manes.03G199000, Manes.04G150800, Manes.05G169300, Manes.14G125000,
Manes.08G115300, Manes.06G002700, Manes.13G040000, Manes.08G132200, Manes.16G115200, Manes.17G072600, Manes.10G096700, Manes.08G167900, Manes.03G139700, Manes.09G099200, Manes.07G139600, Manes.14G097400, Manes.06G154500, Manes.06G049000, Manes.15G089000, Manes.05G188500, Manes.11G115900, Manes.08G069800, Manes.04G050000, Manes.09G131700, Manes.11G011500, Manes.03G197900, Manes.15G114300, Manes.01G121700, Manes.13G139200,
Manes.17G005600, Manes.07G115400, Manes.03G133800, Manes.08G047100, Manes.13G006100, Manes.08G131100, Manes.02G190200, Manes.17G100100, Manes.06G092400, Manes.08G103200, Manes.05G167400, Manes.01G106400, Manes.14G053000, Manes.03G045500, Manes.01G084500, Manes.01G018500, Manes.01G049300, Manes.07G069600, Manes.01G243700, Manes.14G059400, Manes.02G008500, Manes.09G053200, Manes.15G100500, Manes.09G037400, Manes.01G253500,
Manes.11G113700, Manes.02G212800, Manes.08G007800, Manes.14G112900, Manes.01G114000, Manes.08G022000, Manes.01G194000, Manes.12G119500, Manes.05G134400, Manes.16G006300, Manes.15G020500, Manes.05G156300, Manes.03G029000, Manes.14G091200, Manes.10G064400, Manes.01G152100, Manes.09G019900, Manes.06G088800, Manes.07G075500, Manes.02G111700, Manes.08G045300, Manes.01G007000, Manes.04G076200, Manes.01G142600, Manes.16G039400,
Manes.10G121900, Manes.10G044500, Manes.01G198300, Manes.03G011800, Manes.12G038000, Manes.14G038100, Manes.09G161400, Manes.15G128800, Manes.16G137100, Manes.S024900, Manes.08G099900, Manes.09G034800, Manes.06G095900, Manes.04G124900, Manes.01G183900, Manes.14G014700, Manes.01G114600, Manes.18G060400, Manes.02G196100, Manes.04G009000, Manes.01G226900, Manes.03G188600, Manes.09G105900, Manes.11G095600, Manes.01G208000,
Manes.16G099100, Manes.03G182300, Manes.02G045500, Manes.03G193900, Manes.04G009700, Manes.13G006400, Manes.09G108100, Manes.01G211300, Manes.01G226600, Manes.05G188900, Manes.06G106400, Manes.14G079600, Manes.11G018200, Manes.16G053400, Manes.10G142400, Manes.S079800, Manes.15G065000, Manes.11G052000, Manes.15G140100, Manes.15G185400, Manes.17G059800, Manes.07G065700, Manes.10G082800, Manes.18G079400, Manes.16G064300,
Manes.17G086200, Manes.06G136600, Manes.03G179200, Manes.13G096700, Manes.15G067000, Manes.12G133400, Manes.02G197000, Manes.05G140100, Manes.03G170800, Manes.12G009500, Manes.08G028100, Manes.01G269800, Manes.13G045900, Manes.12G084100, Manes.05G172300, Manes.18G058100, Manes.18G050700, Manes.14G021900, Manes.08G026100, Manes.09G092000, Manes.12G010100, Manes.04G116300, Manes.14G083600, Manes.08G132100, Manes.05G115500,
Manes.07G088400, Manes.11G101900, Manes.11G120200, Manes.01G163000, Manes.14G143800, Manes.07G115000, Manes.11G139700, Manes.05G133200, Manes.04G161600, Manes.16G011200, Manes.11G112800, Manes.05G182500, Manes.10G149900, Manes.05G042400, Manes.06G074300, Manes.02G186500, Manes.10G047500, Manes.14G108300, Manes.03G075200, Manes.10G041500, Manes.13G128200, Manes.07G013500, Manes.08G058700, Manes.12G045400, Manes.12G142700,
Manes.05G026200, Manes.05G036700, Manes.02G199100, Manes.14G048400, Manes.08G016200, Manes.14G163200, Manes.05G135300, Manes.11G050900, Manes.02G208400, Manes.01G268200, Manes.11G113000, Manes.13G050200, Manes.15G003800, Manes.16G109200, Manes.05G166400, Manes.15G118800, Manes.16G053300, Manes.12G065300, Manes.04G073800, Manes.03G065100, Manes.05G141400, Manes.18G108900, Manes.S091000, Manes.09G102200, Manes.09G052400,
Manes.05G199300, Manes.10G046200, Manes.06G087600, Manes.16G061300, Manes.03G073400, Manes.05G086800, Manes.07G019200, Manes.03G071500, Manes.04G053100, Manes.09G183800, Manes.06G129600, Manes.12G040100, Manes.05G151900, Manes.06G037900, Manes.15G166600, Manes.02G201700, Manes.04G064600, Manes.12G056000, Manes.15G163300, Manes.04G065300, Manes.15G188300, Manes.05G001000, Manes.06G010400, Manes.17G016500, Manes.08G046700,
Manes.18G141900, Manes.12G134000, Manes.05G065100, Manes.01G197600, Manes.14G106400, Manes.15G064000, Manes.10G042100, Manes.16G028400, Manes.11G038700, Manes.15G022100, Manes.08G170900, Manes.18G035700, Manes.05G006600, Manes.13G046200, Manes.15G009300, Manes.03G114300, Manes.10G116400, Manes.18G039800, Manes.09G112700, Manes.17G035900, Manes.12G128700, Manes.08G111600, Manes.07G009400, Manes.18G087300, Manes.05G183400,
Manes.09G061800, Manes.09G020900, Manes.08G048000, Manes.10G153000, Manes.11G138500, Manes.01G158600, Manes.04G071200, Manes.07G129500, Manes.11G031300, Manes.15G133100, Manes.01G008500, Manes.S024700, Manes.15G124500, Manes.03G186600, Manes.06G059800, Manes.17G093900, Manes.15G148500, Manes.04G092100, Manes.08G144300, Manes.11G024900, Manes.16G067400, Manes.04G087700, Manes.06G116700, Manes.12G134500, Manes.16G093900,
Manes.16G037800, Manes.15G046000, Manes.12G091200, Manes.07G001700, Manes.04G120000, Manes.03G156000, Manes.17G055700, Manes.11G164700, Manes.14G122600, Manes.14G162700, Manes.13G001200, Manes.01G189800, Manes.15G083900, Manes.13G101600, Manes.03G165600, Manes.03G054600, Manes.10G007400, Manes.15G020600, Manes.03G099600, Manes.02G123400, Manes.17G052900, Manes.14G015800, Manes.17G001100, Manes.16G122300, Manes.15G034400,
Manes.09G153000, Manes.S018000, Manes.01G137400, Manes.06G065800, Manes.18G068500, Manes.07G138900, Manes.06G140100, Manes.17G006200, Manes.06G145300, Manes.13G149100, Manes.15G175900, Manes.01G016100, Manes.16G097200, Manes.12G062500, Manes.15G105900, Manes.08G117700, Manes.11G028100, Manes.05G101600, Manes.12G021900, Manes.17G114600, Manes.16G034000, Manes.11G042300, Manes.06G127300, Manes.12G038900, Manes.14G029800,
Manes.13G128100, Manes.07G009200, Manes.15G117900, Manes.10G001600, Manes.01G002800, Manes.07G066000, Manes.15G158000, Manes.15G124000, Manes.03G120700, Manes.03G096500, Manes.01G053400, Manes.03G167300, Manes.14G166900, Manes.11G126700, Manes.14G076900, Manes.14G001200, Manes.16G007800, Manes.05G134500, Manes.05G055400, Manes.05G008200, Manes.04G102900, Manes.S062000, Manes.15G078200, Manes.08G138000, Manes.05G076100,
Manes.06G051200, Manes.16G089800, Manes.13G107100, Manes.10G151000, Manes.16G063100, Manes.16G034200, Manes.17G029700, Manes.15G102500, Manes.01G237500, Manes.13G036000, Manes.08G165100, Manes.03G065300, Manes.13G033200, Manes.13G029000, Manes.03G005300, Manes.09G161500, Manes.04G012700, Manes.S109900, Manes.15G100100, Manes.01G163200, Manes.06G013600, Manes.16G107100, Manes.15G174500, Manes.09G008800, Manes.04G143200,
Manes.09G038000, Manes.15G038100, Manes.13G137700, Manes.08G122000, Manes.13G071000, Manes.11G126000, Manes.17G034400, Manes.12G037800, Manes.08G169300, Manes.10G125800, Manes.S022100, Manes.15G004800, Manes.14G028800, Manes.01G141800, Manes.08G108300, Manes.11G045900, Manes.18G091200, Manes.16G135300, Manes.03G099000, Manes.15G125400, Manes.04G140800, Manes.16G048800, Manes.05G033700, Manes.03G206200, Manes.16G114400,
Manes.14G037500, Manes.18G056500, Manes.08G051800, Manes.06G080600, Manes.07G096500, Manes.S075500, Manes.12G030100, Manes.02G009300, Manes.15G171400, Manes.01G027500, Manes.17G107800, Manes.08G120900, Manes.09G050500, Manes.15G166400, Manes.08G138200, Manes.15G041300, Manes.15G076200, Manes.05G172500, Manes.15G172100, Manes.05G202500, Manes.02G151000, Manes.15G071000, Manes.04G105700, Manes.02G224100, Manes.05G155800,
Manes.13G153600, Manes.13G005100, Manes.12G128000, Manes.17G102200, Manes.08G013600, Manes.08G024700, Manes.01G122200, Manes.16G003000, Manes.03G102500, Manes.07G012800, Manes.06G075800, Manes.04G013800, Manes.06G106700, Manes.06G172800, Manes.01G069500, Manes.16G082000, Manes.18G010600, Manes.07G135900, Manes.14G067000, Manes.09G023400, Manes.14G011500, Manes.01G208200, Manes.08G066700, Manes.15G094000, Manes.08G142200,
Manes.15G011500, Manes.11G125200, Manes.17G043400, Manes.03G050400, Manes.15G159400, Manes.02G089800, Manes.16G075400, Manes.13G093100, Manes.15G157100, Manes.14G036800, Manes.01G273000, Manes.08G155600, Manes.14G112800, Manes.15G048200, Manes.07G077900, Manes.11G147800, Manes.03G006100, Manes.06G174200, Manes.01G089200, Manes.01G032600, Manes.06G105100, Manes.S001300, Manes.S046300, Manes.16G061200, Manes.17G007500

Regulon: Manes.15G130800 targets
